EMBL GEMs Ectothiorhodospira marina DSM 241: Aromatic Compound degradation
Organism: Ectothiorhodospira marina DSM 241
4 reactions and 1 gene.
The model file names no subsystems; reactions are grouped by the subsystem or pathway that their identifiers have in BiGG, VMH, KEGG or MetaCyc, so a group may be only a fragment of its pathway.

- CoA + 4 H+ + O-Succinylbenzoyl-CoA <=> Succinyl-CoA + Benzoyl-CoA in the cytosol. Benzoylsuccinyl-CoA thiolase, no gene assigned.
- 4 H+ + Succinyl-CoA + Benzoate <=> Succinate + Benzoyl-CoA in the cytosol. Succinyl:benzoate CoA transferase, encoded by WP_090252184.1.
- 4-Hydroxybenzoate + Succinyl-CoA <=> Succinate + 4 hydroxybenoyl CoA in the cytosol. Succinyl:4-hydroxybenzoate CoA transferase, encoded by WP_090252184.1.
- 6 H+ + 4 hydroxybenoyl CoA + Ferredoxin (reduced form 4:2) => H2O + Benzoyl-CoA + Ferredoxin (oxidized form 4:2) in the cytosol. 4-hydroxybenzoylCoA reducatse, no gene assigned.